Organism: Panicum virgatum
Source: SwitchgrassCyc enzyme list, placed on PMN pathways by enzyme name (computationally predicted pathway/genome database)

Reaction steps:
1. (3S)-2,3-epoxy-2,3-dihydrosqualene => cycloartenol (EC 5.4.99.8)
   enzyme: cycloartenol synthase, encoded by Pavir.6NG103400, Pavir.1NG028036, Pavir.1NG028200, Pavir.6KG107900, Pavir.1KG043800, Pavir.1KG044100

Genes (6): Pavir.6NG103400, Pavir.1NG028036, Pavir.1NG028200, Pavir.6KG107900, Pavir.1KG043800, Pavir.1KG044100

This is the pathway cycloartenol biosynthesis

Identifier: PWY-8028
Pathway class: Sterol Biosynthesis; Triterpenoid Biosynthesis
Linked pathways: cycloartenol -> ergosterol biosynthesis II; (3S)-2,3-epoxy-2,3-dihydrosqualene -> epoxysqualene biosynthesis
Evidence in the reference record: experimental
References: PMID 18154734

Summary (from the reference record of this pathway):
Oxidosqualene cyclases (OSCs) are among the most conserved sterol bosynthetic enzymes at the sequence level, and homologues have been detected in all species capable of sterol synthesis. There are two main types of sterols-producing OSCs based on the end product of the cyclization: EC 5.4.99.7, lanosterol synthase, which is found in animals, fungi, choanozoa, trypanosomatids, dinoflagellates, and some bacteria such as Methylococcus capsulatus; and EC 5.4.99.8, cycloartenol synthase, which is found in higher plants, red and green algae, amoebozoa, diatoms, euglenids, heterolobosea and some bacteria such as Stigmatella aurantiaca (see cycloartenol biosynthesis) [PMID 12519197, 24596261]. A rare third type is EC 5.4.99.47, parkeol synthase [PMID 21526825]. The reaction catalyzed by OSCs is remarkably complex [PMID 16754609]. The key steps in the cyclization include: 1. Positioning of squalene 2,3-epoxide in a prefolded configuration within the active site. 2. Protonation of the epoxide group by a catalytic acid. 3. Ring formation, during which cation intermediates are stabilized by cation–π interactions with aromatic residues of the active site, followed by migration of the cation out to C20. 4. Skeletal rearrangement via hydride- and methyl-shifts (largely spontaneous) as the proton migrates back to a region of high π-electron density around the B/C rings. 5. Deprotonation by basic residues to quench the final protosteryl cation; the position of the deprotonation determines the OSC product (lanosterol versus cycloartenol). It has been proposed that the ancestral sterol biosynthesis pathway produced cycloartenol as a final product, and that the evolution of the pathway beyond cycloartenol took place only as a result of the rising concentrations of oxygen in the atmosphere following the onset of photosynthesis [PMID 9383366].
